Organism: Callithrix jacchus. Proteins placed by automatic annotation (unreviewed entries).

Sub-pathway: xanthine from guanine
Step 1 of 1: guanine deaminase (EC 3.5.4.3). Genes: ENSCJAG00000001414.5 (F7IND9)
  guanine + H2O + H(+) = xanthine + NH4(+) [RHEA:14665]

Not placed at a step:
Other members. Genes: ENSCJAG00000001414.5 (F6Z6Z3)

Pathway: guanine degradation (purine metabolism) in Callithrix jacchus.
